Reactions with no subsystem in Brucella pinnipedialis (strain NCTC 12890 / BCCN 94-73 / B2/94) (part 6 of 6)
Subsystem of Path2Models BMID000000140213, a genome-scale metabolic model of Brucella pinnipedialis (strain NCTC 12890 / BCCN 94-73 / B2/94). It holds 778 reactions and 515 genes.

- S-adenosyl-L-homocysteine + a protein c-terminal s-farnesyl-l-cysteine methyl ester <-> S-adenosyl-L-methionine + a protein c-terminal S-farnesyl-L-cysteine in the intracellular. MNXR19339_i (EC 2.1.1.100), encoded by MetaCyc_GJF0_2492_MONOMER.
- S-adenosyl-L-homocysteine + N7-methylguanine46 in tRNA <-> guanine46 in tRNA + S-adenosyl-L-methionine in the intracellular. MNXR24845_i (EC 2.1.1.33), encoded by MetaCyc_GJF0_2216_MONOMER.
- H(+) + isobutyryl-CoA + FAD <-> H(+) + FADH2 + methylacrylyl-CoA in the intracellular. MNXR62024_i (EC 1.3.8.-), encoded by MetaCyc_GJF0_442_MONOMER.
- H2O + methylacrylyl-CoA <-> 3-hydroxy-2-methylpropanoyl-CoA(4-) in the intracellular. MNXR62029_i (EC 4.2.1.17), encoded by MetaCyc_GJF0_2802_MONOMER or MetaCyc_GJF0_792_MONOMER or MetaCyc_GJF0_2102_MONOMER or MetaCyc_GJF0_2460_MONOMER or MetaCyc_GJF0_2810_MONOMER or MetaCyc_GJF0_16_MONOMER or MetaCyc_GJF0_441_MONOMER or MetaCyc_GJF0_2239_MONOMER.
- H(+) + CoA + 3-hydroxy-2-isobutyrate <-> 3-hydroxy-2-methylpropanoyl-CoA(4-) + H2O in the intracellular. 3-Hydroxy-2-methylpropanoyl-CoA hydrolase (EC 3.1.2.4), encoded by MetaCyc_GJF0_792_MONOMER.
- H2O + a trans-2-enoyl-CoA <-> a (3R)-3-hydroxyacyl-CoA in the intracellular. MNXR22911_i (EC 4.2.1.119), encoded by MetaCyc_GJF0_2802_MONOMER or MetaCyc_GJF0_792_MONOMER or MetaCyc_GJF0_2102_MONOMER.
- a cis-2-enoyl-CoA + H2O <-> a (3R)-3-hydroxyacyl-CoA in the intracellular. MNXR22956_i (EC 4.2.1.17), encoded by MetaCyc_GJF0_2802_MONOMER or MetaCyc_GJF0_792_MONOMER or MetaCyc_GJF0_2102_MONOMER or MetaCyc_GJF0_2460_MONOMER or MetaCyc_GJF0_2810_MONOMER or MetaCyc_GJF0_16_MONOMER or MetaCyc_GJF0_441_MONOMER or MetaCyc_GJF0_2239_MONOMER.
- a cis-3-enoyl-CoA <-> a trans-2-enoyl-CoA in the intracellular. MNXR20332_i (EC 5.3.3.8), encoded by MetaCyc_GJF0_3089_MONOMER.
- 2 H2O + formaldehyde <-> methanol + hydrogen peroxide in the intracellular. methanol:hydrogen-peroxide oxidoreductase (EC 1.11.1.21, 1.11.1.6, 1.11.1.7), encoded by BPI_II353.
- H(+) + methanol + indole-3-acetate <-> methyl indole-3-acetate + H2O in the intracellular. MNXR21002_i (EC 3.1.1.1), encoded by MetaCyc_GJF0_1341_MONOMER.
- H2O + methyl (-)-jasmonate <-> H(+) + methanol + jasmonate in the intracellular. MNXR62209_i (EC 3.1.1.1), encoded by MetaCyc_GJF0_1341_MONOMER.
- H(+) + methanol + salicylate <-> methyl salicylate + H2O in the intracellular. MNXR24752_i (EC 3.1.1.1), encoded by MetaCyc_GJF0_1341_MONOMER.
- (6R)-5,10-methylenetetrahydrofolate + H2O <-> formaldehyde + (6S)-5,6,7,8-tetrahydrofolate in the intracellular. R09093, no gene assigned.
- pyruvate + hydroxylamine <-> H2O + pyruvate oxime in the intracellular. MNXR22557_i, no gene assigned.
- L-canavanine + fumarate(2-) <-> canavaninosuccinate in the intracellular. MNXR22505_i (EC 4.3.2.1), encoded by MetaCyc_GJF0_2039_MONOMER.
- a primary alcohol + 2 an oxidized cytochrome c550 <-> aldehyde + 2 a reduced cytochrome c550 in the intracellular. MNXR37387_i (EC 1.1.2.8), encoded by MetaCyc_GJF0_885_MONOMER.
- a primary alcohol + an oxidized azurin <-> aldehyde + a reduced azurin in the intracellular. alcohol:azurin oxidoreductase (EC 1.1.9.1), encoded by MetaCyc_GJF0_885_MONOMER.
- 2 an oxidized cytochrome cL + a primary alcohol <-> 2 a reduced cytochrome cL + aldehyde in the intracellular. MNXR37386_i (EC 1.1.2.7), encoded by MetaCyc_GJF0_885_MONOMER.
- keto-D-fructuronate <-> D-glucuronate in the intracellular. MNXR61965_i (EC 5.3.1.12), encoded by MetaCyc_GJF0_3108_MONOMER.
- 2 a biotinylated [BCCP monomer] <-> a biotinylated [BCCP dimer] in the intracellular. MNXR22800_i, no gene assigned.
- isocitrate(3-) <-> citrate in the intracellular. citrate hydroxymutase (EC 4.2.1.3), encoded by BPI_I94.
- (2S)-2-isopropylmalate(2-) <-> (2R,3S)-3-isopropylmalate(2-) in the intracellular. 3-isopropylmalate dehydratase (EC 4.2.1.33), encoded by BPI_I1965 or BPI_II939 or MetaCyc_GJF0_3179_MONOMER or MetaCyc_GJF0_1963_MONOMER.
- 3-methyladenine + a DNA containing a purinic site <-> a DNA with alkylated adenine + H2O in the intracellular. MNXR24216_i (EC 3.2.2.20), encoded by MetaCyc_GJF0_2423_MONOMER.
- (S)-methylmalonyl-CoA <-> (R)-methylmalonyl-CoA in the intracellular. MNXR62032_i (EC 5.1.99.1), encoded by MetaCyc_GJF0_855_MONOMER.
- a (R)-3-hydroxylignoceroyl-[acp] <-> a trans-tetracos-2-enoyl-[acp] + H2O in the intracellular. MNXR24544_i (EC 2.3.1.-), no gene assigned.
- a (R)-3-hydroxyarachidoyl-[acp] <-> a trans-eicos-2-enoyl-[acp] + H2O in the intracellular. MNXR24494_i (EC 2.3.1.-), no gene assigned.
- H2O + a protein-L-tyrosine phosphate <-> a [protein]-L-tyrosine + phosphate in the intracellular. MNXR20666_i (EC 3.1.3.48), encoded by MetaCyc_GJF0_84_MONOMER.
- H(+) + ADP + a protein-L-tyrosine phosphate <-> ATP + a [protein]-L-tyrosine in the intracellular. MNXR19561_i (EC 2.7.10.1, 2.7.10.2), encoded by MetaCyc_GJF0_2956_MONOMER.
- 10-formyltetrahydrofolate-4a-carbinolamine: C20H21N7O8 <-> q-10-formyldihydrofolate: C20H19N7O7 + H2O in the intracellular. RXN-13908, encoded by MetaCyc_GJF0_83_MONOMER.
- glycolaldehyde + 2-amino-6-(hydroxymethyl)-7,8-dihydropteridin-4-ol <-> 7,8-dihydromonapterin in the intracellular. MNXR62226_i (EC 4.1.2.25), encoded by MetaCyc_GJF0_1069_MONOMER.
- (S)-4-hydroxymandelate <-> (R)-4-hydroxymandelate in the intracellular. (S)-4-Hydroxymandelate racemase (EC 5.1.2.2), encoded by MetaCyc_GJF0_240_MONOMER.
- a 3' half-tRNA molecule with a hydroxyl on its 5' end <-> a ligated tRNA in the intracellular. MNXR24190_i (EC 6.5.1.-), encoded by MetaCyc_GJF0_85_MONOMER.
- CoA + an apo aryl-carrier protein + APO-ENTB <-> ENTB-CPLX + a holo aryl-carrier protein + adenosine 3',5'-bisphosphate in the intracellular. MNXR20334_i, encoded by MetaCyc_GJF0_2252_MONOMER.
- H2O + adenosine 3',5'-bisphosphate <-> AMP + phosphate in the intracellular. Adenosine 3',5'-bisphosphate 3'-phosphohydrolase (EC 3.1.3.7), encoded by MetaCyc_GJF0_196_MONOMER.
- S-methyl-5-thio-D-ribulose 1-phosphate(2-) <-> 1-methylthio-xylulose 5-phosphate: C6H11O7PS in the intracellular. RXN-14006, no gene assigned.
- a tRNA pseudouridine38-40 <-> a tRNA uridine38-40 in the intracellular. MNXR48354_i (EC 5.4.99.12), encoded by MetaCyc_GJF0_1709_MONOMER or MetaCyc_GJF0_3329_MONOMER.
- 6 H(+) + 5-hydroxy-6-methylpyridine-3,4-dicarboxylate <-> 5-formyl-3-hydroxy-2-methylpyidine-4-carboxylate + H2O in the intracellular. MNXR23441_i, no gene assigned.
- H(+) + 4-pyridoxate <-> 5-formyl-3-hydroxy-2-methylpyidine-4-carboxylate in the intracellular. MNXR23442_i, no gene assigned.
- H(+) + GMP(3-) + adenosylcobalamin 5'-phosphate <-> adenosylcobinamide-GDP + alpha-ribazole 5'-phosphate(2-) in the intracellular. MNXR11325_i (EC 2.7.8.26), encoded by MetaCyc_GJF0_899_MONOMER or MetaCyc_GJF0_2079_MONOMER.
- H(+) + N-acetyl-D-glucosamine 6-phosphate + ADP <-> N-acetyl-beta-D-glucosamine + ATP in the intracellular. MNXR20567_i (EC 2.7.1.59), encoded by MetaCyc_GJF0_2736_MONOMER or MetaCyc_GJF0_3419_MONOMER.
- N-acetyl-beta-D-glucosamine + 1,6-anhydro-N-acetyl-beta-muramate <-> N-acetyl-β-D-glucosamine(anhydrous)-N-acetylmuramate + H2O in the intracellular. MNXR63890_i (EC 3.2.1.52), encoded by MetaCyc_GJF0_912_MONOMER.
- GlcNAc-1,6-anhMurNAc-L-Ala-γ-D-Glu-DAP-D-Ala + H2O <-> N-acetyl-β-D-glucosamine(anhydrous)-N-acetylmuramate + L-alanyl-gamma-D-glutamyl-meso-diaminopimelate-D-alanine in the intracellular. MNXR24228_i (EC 3.5.1.28), encoded by MetaCyc_GJF0_1494_MONOMER.
- H(+) + urea + L-canaline <-> L-canavanine + H2O in the intracellular. MNXR22554_i (EC 3.5.3.1), encoded by MetaCyc_GJF0_3196_MONOMER or MetaCyc_GJF0_2014_MONOMER.
- H(+) + phenol + sulfate <-> aryl sulfate + H2O in the intracellular. aryl-sulfate sulfohydrolase (EC 3.1.6.1), encoded by MetaCyc_GJF0_3486_MONOMER or MetaCyc_GJF0_2005_MONOMER.
- H(+) + alpha-D-galactose 1-phosphate(2-) + ADP <-> ATP + alpha-D-galactose in the intracellular. MNXR20373_i (EC 2.7.1.6), no gene assigned.
- beta-D-galactose <-> alpha-D-galactose in the intracellular. MNXR8754_i (EC 5.1.3.3, 5.1.3.-), encoded by MetaCyc_GJF0_890_MONOMER.
- limit dextrin <-> a limit dextrin with short branches in the intracellular. MNXR63669_i (EC 2.4.1.25), no gene assigned.
- beta-D-glucose + a debranched limit dextrin <-> a limit dextrin with short branches + H2O in the intracellular. MNXR19762_i (EC 3.2.1.33), no gene assigned.
- H2O + an (S)-2-haloacid <-> (R)-2-hydroxyacid + halide in the intracellular. MNXR61477_i (EC 3.8.1.10, 3.8.1.2), encoded by MetaCyc_GJF0_598_MONOMER.
- a peptidoglycan polymer <-> a peptidoglycan polymer with GlcNAc end + a peptidoglycan polymer with 1,6-anhydromuropeptide end in the intracellular. MNXR24217_i (EC 3.2.1.-), encoded by MetaCyc_GJF0_2312_MONOMER or MetaCyc_GJF0_1498_MONOMER or MetaCyc_GJF0_1882_MONOMER.
- H(+) + D-xylulose 5-phosphate(2-) + ADP <-> ATP + D-xylulose in the intracellular. MNXR5372_i (EC 2.7.1.17), encoded by MetaCyc_GJF0_579_MONOMER.
- aldehydo-D-xylose <-> D-xylulose in the intracellular. MNXR32942_i (EC 5.3.1.5), encoded by MetaCyc_GJF0_578_MONOMER.
- H(+) + D-hexose 6-phosphate + ADP <-> D-hexose + ATP in the intracellular. ATP:D-hexose 6-phosphotransferase (EC 2.7.1.1), encoded by MetaCyc_GJF0_3345_MONOMER.
- (6R)-5,10-methenyltetrahydrofolate + ADP + phosphate <-> (6S)-5-formyltetrahydrofolate(2-) + ATP in the intracellular. MNXR2316_i (EC 6.3.3.2), encoded by MetaCyc_GJF0_1781_MONOMER.
- H2O + N-(6-aminohexanoyl)-6-aminohexanoic acid zwitterion <-> 2 6-aminohexanoic acid zwitterion in the intracellular. N-(6-aminohexanoyl)-6-aminohexanoate amidohydrolase (EC 3.5.1.46), encoded by MetaCyc_GJF0_3273_MONOMER.
- H2O + crotonobetainyl-CoA <-> L-carnitinyl-CoA in the intracellular. MNXR61895_i (EC 4.2.1.-), encoded by MetaCyc_GJF0_2803_MONOMER.
- single-stranded DNA <-> a short RNA Segment in the intracellular. MNXR63873_i (EC 2.7.7.-), encoded by MetaCyc_GJF0_1533_MONOMER.
- H2O + 5-chloro-4-hydroxy-2-oxopentanoate <-> 5-chloro-5-deoxy-D-ribonate in the intracellular. MNXR21669_i (EC 4.2.1.-), encoded by MetaCyc_GJF0_3236_MONOMER.
- cellodextrin <-> cellulose + H2O in the intracellular. MNXR49662_i (EC 3.2.1.4), encoded by MetaCyc_GJF0_2772_MONOMER.
- H2O + adenosylcobalamin 5'-phosphate <-> adenosylcobalamin + phosphate in the intracellular. MNXR9339_i (EC 3.1.3.73), no gene assigned.
- H2O + myristoyl-CoA(4-) <-> H(+) + CoA + myristate in the intracellular. MNXR1986_i (EC 3.1.2.2, 3.1.2.20), encoded by MetaCyc_GJF0_1955_MONOMER.
- double-stranded DNA <-> a 5'-phosphooligonucleotide in the intracellular. MNXR63859_i (EC 3.1.11.5), encoded by MetaCyc_GJF0_1435_MONOMER.
- H2O + decanoyl-CoA <-> H(+) + caprate + CoA in the intracellular. MNXR1984_i (EC 3.1.2.2, 3.1.2.20), no gene assigned.
- D-galacturonate <-> D-tagaturonate in the intracellular. MNXR2850_i (EC 5.3.1.12), encoded by MetaCyc_GJF0_3108_MONOMER.
- H2O + lauroyl-CoA(4-) <-> H(+) + CoA + laurate in the intracellular. MNXR1985_i (EC 2.3.1.16, 3.1.2.2, 3.1.2.20), no gene assigned.
- H(+) + UDP-N-acetylmuramoyl-L-alanyl-gamma-D-glutamyl-L-lysyl-D-alanyl-D-alanine(3-) + ADP + phosphate <-> ATP + D-alanyl-D-alanine + UDP-N-acetylmuramoyl-L-alanyl-D-gamma-glutamyl-L-lysine(3-) in the intracellular. MNXR26369_i (EC 6.3.2.10), encoded by MetaCyc_GJF0_1485_MONOMER.
- H(+) + N-acetylmuramoyl-L-alanyl-D-isoglutaminyl-N-(β-D-asparatyl)-L-lysyl-D-alanyl-D-alanine-diphosphoundecaprenyl-N-acetylglucosamine + ADP + phosphate <-> ATP + undecaprenyldiphospho-N-acetyl-(N-acetylglucosaminyl)muramoyl-L-alanyl-D-isoglutaminyl-L-lysyl-D-alanyl-D-alanine + D-aspartate(1-) in the intracellular. MNXR21401_i (EC 6.3.1.12), encoded by MetaCyc_GJF0_3061_MONOMER.
- H(+) + N-acetylmuramoyl-L-alanyl-D-glutamyl-N-(β-D-asparatyl)-L-lysyl-D-alanyl-D-alanine-diphosphoundecaprenyl-N-acetylglucosamine + ADP + phosphate <-> undecaprenyldiphosphonato-N-acetyl-(N-acetylglucosaminyl)muramoyl-L-alanyl-gamma-D-glutamyl-L-lysyl-D-alanyl-D-alanine + ATP + D-aspartate(1-) in the intracellular. MNXR20051_i (EC 6.3.1.12), encoded by MetaCyc_GJF0_3061_MONOMER.
- H(+) + N-acetylmuramoyl-L-alanyl-D-isoglutaminyl-N-(β-D-asparatyl)-L-lysyl-D-alanine-diphosphoundecaprenyl-N-acetylglucosamine + ADP + phosphate <-> N-acetylmuramoyl-L-alanyl-D-isoglutaminyl-L-lysyl-D-alanyl-diphosphoundecaprenyl-N-acetylglucosamine + ATP + D-aspartate(1-) in the intracellular. MNXR21403_i (EC 6.3.1.12), encoded by MetaCyc_GJF0_3061_MONOMER.
- H2O + salicyl-6-hydroxy-2-cyclohexene-on-oyl <-> H(+) + salicyl alcohol + 6-hydroxy-2-cyclohexen-one-carboxylate in the intracellular. MNXR22021_i (EC 3.1.1.1), encoded by MetaCyc_GJF0_1341_MONOMER.
- H2O + benzyl-6-hydroxy-2-cyclohexene-on-oyl <-> H(+) + benzyl alcohol + 6-hydroxy-2-cyclohexen-one-carboxylate in the intracellular. MNXR22022_i (EC 3.1.1.1), encoded by MetaCyc_GJF0_1341_MONOMER.
- H(+) + D-erythritol 4-phosphate(2-) + ADP <-> ATP + erythritol in the intracellular. ATP:erythritol 4-phosphotransferase (EC 2.7.1.27), encoded by MetaCyc_GJF0_3160_MONOMER.
- H2O + an all-trans-retinyl ester <-> oleate + all-trans-retinol in the intracellular. MNXR22237_i (EC 3.1.1.1), encoded by MetaCyc_GJF0_1341_MONOMER.
- H(+) + H2O + guanidine + (S)-1-pyrroline-5-carboxylate <-> H(+) + N(omega)-hydroxyarginine in the intracellular. MNXR9565_i (EC 1.14.11.34), no gene assigned.
- a DNA segment <-> a DNA segment in reverse orientation in the intracellular. MNXR24194_i (EC 5.99.1.-), encoded by MetaCyc_GJF0_293_MONOMER or MetaCyc_GJF0_1248_MONOMER.
- H(+) + serine zwitterion + phosphate <-> H(+) + O-phosphonatooxyserine(2-) + H2O in the intracellular. MNXR56429_i (EC 3.1.3.3), encoded by MetaCyc_GJF0_1440_MONOMER.
- a DNA containing 6-O-methylguanine + peptidyl-cysteine <-> DNA (without 6-O-methylguanine) + a protein-S-methyl-L-cysteine in the intracellular. MNXR61487_i (EC 2.1.1.63), encoded by MetaCyc_GJF0_3185_MONOMER or MetaCyc_GJF0_186_MONOMER or MetaCyc_GJF0_401_MONOMER.
- beta-lactam + H2O <-> a substituted β-amino acid in the intracellular. beta-Lactamhydrolase (EC 3.5.2.6), encoded by MetaCyc_GJF0_1080_MONOMER.
- ATP + cob(I)yrinate a,c-diamide <-> adenosylcob(III)yrinate a,c-diamide + triphosphate(4-) in the intracellular. MNXR62102_i (EC 2.5.1.17), encoded by MetaCyc_GJF0_2033_MONOMER or MetaCyc_GJF0_1355_MONOMER.
- H2O + 1,6-anhydro-N-acetyl-beta-muramate + ATP <-> H(+) + N-acetyl-beta-muramate 6-phosphate + ADP in the intracellular. ATP:1,6-anhydro-N-acetylmuramate 6-phosphotransferase (EC 2.7.1.170), encoded by MetaCyc_GJF0_964_MONOMER.
- H2O + 3-trans,5-cis-tetradecadienoyl-CoA <-> H(+) + CoA + 3-trans,5-cis-tetradecadienoate in the intracellular. MNXR63918_i (EC 3.1.2.-), no gene assigned.
- 3-trans,5-cis-tetradecadienoyl-CoA <-> 2-trans,5-cis-tetradecadienoyl-CoA in the intracellular. MNXR63919_i, no gene assigned.
- H2O + 2-trans,5-cis-tetradecadienoyl-CoA <-> 3-hydroxy-5-cis-tetradecenoyl-CoA in the intracellular. MNXR24269_i, encoded by MetaCyc_GJF0_2802_MONOMER or MetaCyc_GJF0_792_MONOMER or MetaCyc_GJF0_2102_MONOMER.
- DNA combined with exogenous DNA to form a recombinational junction <-> resolution of recombinational junction formation of two intact strands in the intracellular. MNXR19655_i (EC 3.1.22.4), encoded by MetaCyc_GJF0_2891_MONOMER or MetaCyc_GJF0_1763_MONOMER.
- H(+) + D-ribulose 5-phosphate(2-) + ADP <-> ATP + D-ribulose in the intracellular. MNXR4586_i (EC 2.7.1.16, 2.7.1.47), encoded by MetaCyc_GJF0_2506_MONOMER.
- D-lyxose <-> D-ribulose in the intracellular. MNXR61924_i (EC 5.3.1.3), no gene assigned.
- a DNA containing pyrimidine dimer + H2O <-> a DNA containing abasic site in the intracellular. MNXR61737_i (EC 3.2.2.17), encoded by MetaCyc_GJF0_2915_MONOMER.
- a 3'-terminal unsaturated sugar + a 5'-phosphopolynucleotide <-> a DNA containing abasic site in the intracellular. MNXR20028_i (EC 4.2.99.18), encoded by MetaCyc_GJF0_167_MONOMER.
- H(+) + N-carbamoylglycine <-> hydantoin + H2O in the intracellular. MNXR10991_i (EC 3.5.2.2), encoded by MetaCyc_GJF0_312_MONOMER.
- H(+) + H2O + N-methylmyosmine <-> H(+) + pseudooxynicotine in the intracellular. MNXR62778_i, no gene assigned.
- an AP(apurinic or apyrimidinic) site created by glycosylic bond cleavage <-> a damaged DNA (purine or pyrimidine) in the intracellular. MNXR24139_i (EC 3.2.2.23), encoded by MetaCyc_GJF0_2238_MONOMER.
- H2O + 1,2-diacyl-sn-glycerol 3-diphosphate <-> H(+) + a 1,2-diacylglycerol-3-phosphate + phosphate in the intracellular. 1,2-diacyl-sn-glycerol-3-diphosphate phosphohydrolase (EC 3.1.3.81), encoded by MetaCyc_GJF0_2371_MONOMER or MetaCyc_GJF0_774_MONOMER.
- H2O + Asn-tRNA(Asn) <-> 2 H(+) + L-asparagine zwitterion + tRNA(Asn) in the intracellular. MNXR62606_i (EC 3.1.1.29), encoded by MetaCyc_GJF0_1588_MONOMER.
- H2O + N-substituted aminoacyl-tRNA <-> an N-substituted amino acid + polynucleotide in the intracellular. MNXR61873_i (EC 3.1.1.29), encoded by MetaCyc_GJF0_1588_MONOMER.
- polynucleotide <-> tRNA containing 5,6-dihydrouridine in the intracellular. MNXR63853_i, encoded by MetaCyc_GJF0_896_MONOMER.
- Leu-tRNA(Leu) + protein polypeptide chain <-> L-leucyl-protein + polynucleotide in the intracellular. L-Leucyl-tRNA:protein leucyltransferase (EC 2.3.2.6), encoded by MetaCyc_GJF0_942_MONOMER.
- a cis-Δ3-decenoyl-[acp] <-> a trans-Δ2-decenoyl-[acp] in the intracellular. MNXR20037_i (EC 5.3.3.14), no gene assigned.
- (S)-4,5-dihydroxypentane-2,3-dione <-> (2S,4S)-2-methyl-2,4-dihydroxydihydrofuran-3-one in the intracellular. MNXR20792_i, no gene assigned.
- H2O + (2S,4S)-2-methyl-2,4-dihydroxydihydrofuran-3-one <-> (2S,4S)-2-methyl-2,3,3,4-tetrahydroxytetrahydrofuran in the intracellular. MNXR20794_i, no gene assigned.
- cleaved repressor LexA <-> repressor LexA in the intracellular. MNXR19906_i (EC 3.4.21.88), encoded by MetaCyc_GJF0_1189_MONOMER.
- L-xylo-hexos-2-ulose <-> L-sorbosone 1,4-lactone in the intracellular. MNXR63617_i, no gene assigned.
- (S)-4,5-dihydroxypentane-2,3-dione <-> (2R,4S)-2-methyl-2,4-dihydroxydihydrofuran-3-one in the intracellular. MNXR62124_i, no gene assigned.
- H2O + (2R,4S)-2-methyl-2,4-dihydroxydihydrofuran-3-one <-> (2R,4S)-2-methyltetrahydrofuran-2,3,3,4-tetrol in the intracellular. MNXR62125_i, no gene assigned.
- 2-Hydroxy-2,4-pentadienoate <-> (3Z)-2-oxopent-3-enoate in the intracellular. MNXR63002_i, no gene assigned.
- L-xylo-hexos-2-ulose <-> L-sorbosone 2,6-lactone in the intracellular. MNXR63616_i, no gene assigned.
- an insertion sequence element IS30 <-> an insertion sequence IS30 with integrated transposon in the intracellular. MNXR24206_i (EC 2.7.7.-), encoded by MetaCyc_GJF0_2822_MONOMER or MetaCyc_GJF0_2840_MONOMER or MetaCyc_GJF0_540_MONOMER or MetaCyc_GJF0_558_MONOMER.
- beta-D-glucose 1-phosphate(2-) <-> alpha-D-glucose 1-phosphate(2-) in the intracellular. MNXR37313_i, no gene assigned.
- linear maltodextrin + phosphate <-> linear maltodextrin + alpha-D-glucose 1-phosphate(2-) in the intracellular. 1,4-alpha-D-Glucan:orthophosphate alpha-D-glucosyltransferase (EC 2.4.1.1), encoded by MetaCyc_GJF0_2148_MONOMER.
- phosphate + alpha-D-glucose <-> alpha-D-glucose 1-phosphate(2-) + alpha-D-glucose in the intracellular. MNXR63885_i (EC 2.4.1.1), encoded by MetaCyc_GJF0_2148_MONOMER.
- H2O + alpha-maltotriose <-> beta-maltose + alpha-D-glucose in the intracellular. MNXR39720_i (EC 3.2.1.20), no gene assigned.
- beta-D-glucose + alpha-maltotetraose <-> alpha-maltotriose + beta-maltose in the intracellular. MNXR39730_i (EC 2.4.1.25), no gene assigned.
- alpha-maltotriose + alpha-D-glucose 1-phosphate(2-) <-> alpha-maltotetraose + phosphate in the intracellular. MNXR39737_i (EC 2.4.1.1), encoded by MetaCyc_GJF0_2148_MONOMER.
- alpha-maltotetraose + alpha-D-glucose 1-phosphate(2-) <-> glycogen + phosphate in the intracellular. MNXR37145_i (EC 2.4.1.1), encoded by MetaCyc_GJF0_2148_MONOMER.
- limit dextrin + alpha-D-glucose 1-phosphate(2-) <-> glycogen + phosphate in the intracellular. MNXR61973_i (EC 2.4.1.1), encoded by MetaCyc_GJF0_2148_MONOMER.
- H2O + limit dextrin <-> alpha-maltotetraose + a debranched limit dextrin in the intracellular. MNXR63884_i (EC 3.2.1.33), no gene assigned.
- alpha-D-glucose 1-phosphate(2-) <-> a debranched limit dextrin + phosphate in the intracellular. MNXR37839_i (EC 2.4.1.1), encoded by MetaCyc_GJF0_2148_MONOMER.
- a linear malto-oligosaccharide + phosphate <-> a linear malto-oligosaccharide + alpha-D-glucose 1-phosphate(2-) in the intracellular. MNXR37560_i (EC 2.4.1.1), encoded by MetaCyc_GJF0_2148_MONOMER.
- a long-linear glucan + phosphate <-> a long-linear glucan + alpha-D-glucose 1-phosphate(2-) in the intracellular. MNXR37629_i (EC 2.4.1.1), encoded by MetaCyc_GJF0_2148_MONOMER.
- H2O + alpha-D-glucose 1-phosphate(2-) <-> D-glucopyranose + phosphate in the intracellular. D-Glucose-1-phosphate phosphohydrolase (EC 3.1.3.10), no gene assigned.
- H2O + an N-acetyl-D-galactosalaminyl-[glycoprotein] <-> Polysaccharide + N-acetyl-beta-D-galactosamine in the intracellular. MNXR62415_i (EC 3.2.1.52), encoded by MetaCyc_GJF0_912_MONOMER.
- H2O + beta-D-GlcpNAc-(1->4)-beta-D-GlcpNAc-(1->4)-beta-D-GlcpNAc <-> N-acetyl-D-glucosamine + N,N'-diacetylchitobiose in the intracellular. MNXR62645_i (EC 3.2.1.52), encoded by MetaCyc_GJF0_912_MONOMER.
- a protein with oxidized disulfide bonds <-> a protein with reduced sulfide groups in the intracellular. MNXR20312_i, encoded by MetaCyc_GJF0_2869_MONOMER or MetaCyc_GJF0_399_MONOMER or MetaCyc_GJF0_524_MONOMER.
- an N-acetyl-β-D-hexosaminide + H2O <-> an N-acetyl-β-D-hexosamine + A in the intracellular. MNXR61712_i (EC 3.2.1.52), encoded by MetaCyc_GJF0_912_MONOMER.
- a (R)-3-hydroxycerotoyl-[acp] <-> a trans-hexacos-2-enoyl-[acp] + H2O in the intracellular. MNXR20822_i (EC 2.3.1.-), no gene assigned.
- ADP + single-stranded DNA + phosphate <-> a supercoiled duplex DNA + ATP in the intracellular. MNXR63871_i, encoded by MetaCyc_GJF0_2873_MONOMER or MetaCyc_GJF0_478_MONOMER.
- N(6)-acetyl-L-lysine zwitterion + a deacetylated histone <-> an acetylated histone in the intracellular. MNXR19964_i (EC 3.5.1.98), encoded by MetaCyc_GJF0_459_MONOMER.
- a DNA containing a apyrimidinic site <-> a damaged DNA pyrimidine in the intracellular. MNXR24138_i (EC 4.2.99.18), encoded by MetaCyc_GJF0_167_MONOMER.
- ATP + double-stranded DNA <-> a negatively supercoiled DNA + ADP + phosphate in the intracellular. MNXR61838_i (EC 5.99.1.3), encoded by MetaCyc_GJF0_2885_MONOMER or MetaCyc_GJF0_126_MONOMER or MetaCyc_GJF0_788_MONOMER or MetaCyc_GJF0_1142_MONOMER.
- a negatively supercoiled DNA <-> a relaxed DNA in the intracellular. MNXR20040_i (EC 5.99.1.2), encoded by MetaCyc_GJF0_2898_MONOMER.
- peptidylproline (ω = 180) <-> peptidylproline (ω = 0) in the intracellular. MNXR49336_i (EC 5.2.1.8), encoded by MetaCyc_GJF0_2532_MONOMER or MetaCyc_GJF0_713_MONOMER or MetaCyc_GJF0_1139_MONOMER or MetaCyc_GJF0_1184_MONOMER or MetaCyc_GJF0_2000_MONOMER or MetaCyc_GJF0_935_MONOMER or MetaCyc_GJF0_1138_MONOMER.
- glycine + L-tyrosine zwitterion + L-aspartate(1-) + L-lysinium(1+) + L-threonine zwitterion + L-isoleucine zwitterion + L-leucine zwitterion + L-valine zwitterion + L-argininium(1+) + L-asparagine zwitterion + glutamate(1-) + L-glutamine zwitterion + L-proline + L-histidine zwitterion + L-alanine zwitterion + L-serine + L-cysteine zwitterion + L-methionine zwitterion + L-phenylalanine + L-tryptophan zwitterion + AMP + GMP(3-) + CMP + UMP(2-) + dAMP + dGMP(2-) + dCMP(2-) + dTMP + glycogen + ATP -> ADP + phosphate + biomass in the biomass. BIOMASS_REACTION, no gene assigned.
- D-idonate: C6H11O7 <-> 2-dehydro-3-deoxy-D-galactonate + H2O in the intracellular. RXN-13775, no gene assigned.
- L-glucono-1,5-lactone: C6H10O6 + H2O <-> L-gluconate: C6H11O7 + H(+) in the intracellular. RXN-13772, no gene assigned.
- a dolichyl β-D-mannosyl phosphate + protein polypeptide chain <-> a dolichyl phosphate + an O-D-mannosyl-protein in the intracellular. MNXR61518_i (EC 2.4.1.109), encoded by MetaCyc_GJF0_2377_MONOMER.
- CDP + an oxidized NrdH glutaredoxin-like protein <-> H2O + dCDP + a reduced NrdH glutaredoxin-like protein in the intracellular. MNXR62119_i (EC 1.17.4.-), no gene assigned.
- UDP + a reduced NrdH glutaredoxin-like protein <-> H2O + dUDP + an oxidized NrdH glutaredoxin-like protein in the intracellular. MNXR63986_i (EC 1.17.4.-), no gene assigned.
- H2O + dADP + an oxidized NrdH glutaredoxin-like protein <-> ADP + a reduced NrdH glutaredoxin-like protein in the intracellular. MNXR63987_i (EC 1.17.4.-), no gene assigned.
- H2O + dGDP + an oxidized NrdH glutaredoxin-like protein <-> GDP(2-) + a reduced NrdH glutaredoxin-like protein in the intracellular. MNXR63988_i (EC 1.17.4.-), no gene assigned.
- adenosylcobinamide + GTP <-> adenosylcobinamide phosphate(1-) + GDP(2-) + H(+) in the intracellular. RXN-14063, encoded by MetaCyc_GJF0_1358_MONOMER.
- H(+) + a purine diphosphate + adenosylcobinamide phosphate(1-) <-> a purine triphosphate + adenosylcobinamide in the intracellular. MNXR61609_i (EC 2.7.1.156), encoded by MetaCyc_GJF0_1358_MONOMER.
- H2O + a phosphoprotein <-> protein polypeptide chain + phosphate in the intracellular. Phosphoprotein phosphohydrolase (EC 3.1.3.16), encoded by MetaCyc_GJF0_281_MONOMER.
- protein polypeptide chain + Arg-tRNA(Arg) <-> tRNA(Arg) + a [protein]-L-arginine in the intracellular. MNXR61880_i (EC 2.3.2.8), encoded by MetaCyc_GJF0_789_MONOMER.
- ATP + protein polypeptide chain <-> a phosphoprotein + ADP in the intracellular. ATP:protein phosphotransferase (EC 2.7.1.13, 2.7.11.1, 2.7.11.10, 2.7.11.11, 2.7.11.12, 2.7.11.13, 2.7.11.17, 2.7.11.21, 2.7.11.22, 2.7.11.24, 2.7.11.25, 2.7.11.30, 2.7.11.8, 2.7.11.9, 2.7.12.1, 2.7.12.2), encoded by MetaCyc_GJF0_1462_MONOMER or MetaCyc_GJF0_2148_MONOMER.
- ATP + long chain polyphosphate <-> long chain polyphosphate + ADP in the intracellular. MNXR20651_i (EC 2.7.4.1), encoded by MetaCyc_GJF0_782_MONOMER.
- polypeptide <-> 2 polypeptide in the intracellular. MNXR19827_i (EC 3.4.11.-, 3.4.11.2, 3.4.21.-), encoded by MetaCyc_GJF0_651_MONOMER or MetaCyc_GJF0_645_MONOMER or MetaCyc_GJF0_1443_MONOMER.